# Lipid metabolism > fatty acid metabolism > citrate shuttle > ATP-dependent citrate lyase heterodimer > alpha chain

Organism: Arabidopsis thaliana
Source: MapMan bin assignment (MapMan store resource 532)

Genes assigned to this bin (3):
- ACLA-2 (ATP-citrate lyase A-2)
- ACLA-3 (ATP-citrate lyase A-3)
- ACLA-1 (ATP-citrate lyase A-1)

Identifier: 5.1.1.2.1
Parent bin: Lipid metabolism > fatty acid metabolism > citrate shuttle > ATP-dependent citrate lyase heterodimer
